pyruvate fermentation to ethanol I

Organism: Streptococcus pneumoniae TIGR4
Source: SPNE170187Cyc 17.0 (computationally predicted pathway/genome database)

Steps:
1. pyruvate + coenzyme A => formate + acetyl-CoA (EC 2.3.1.54; PYRUVFORMLY-RXN)
   enzyme: formate acetyltransferase, encoded by SP_0459, SP_0251; located in cytoplasm
2. acetyl-CoA + NADH + H+ <=> acetaldehyde + coenzyme A + NAD+ (EC 1.2.1.10; ACETALD-DEHYDROG-RXN)
   enzyme: acetaldehyde dehydrogenase, encoded by SP_2026; located in cytoplasm; evidence: computational, PMID 15189570
3. acetaldehyde + NADH + H+ <=> ethanol + NAD+ (EC 1.1.1.1; ALCOHOL-DEHYDROG-RXN)
   enzyme: bifunctional acetaldehyde-CoA/alcohol dehydrogenase, encoded by SP_2026; located in cytoplasm
   enzyme: alcohol dehydrogenase, encoded by SP_0285; located in cytoplasm

Genes (7): SP_0459, SP_0251, SP_2026, SP_0285, SP_1270, SP_1855, SP_2055

Identifier: PWY-5480
Pathway class: Pyruvate Fermentation
Evidence: computational
